Organism: Nocardioides albidus. Proteins placed by automatic annotation (unreviewed entries).

Sub-pathway: D-glyceraldehyde 3-phosphate and glycerone phosphate from D-glucose
Step 2 of 4: glucose-6-phosphate isomerase (EC 5.3.1.9). Genes: pgi (FHP29_12160, A0A5C4VUS0)
  alpha-D-glucose 6-phosphate = beta-D-fructose 6-phosphate [RHEA:11816]
Step 3 of 4: diphosphate--fructose-6-phosphate 1-phosphotransferase (EC 2.7.1.90). Genes: pfp (FHP29_04675, A0A5C4WA54)
  beta-D-fructose 6-phosphate + diphosphate = beta-D-fructose 1,6-bisphosphate + phosphate + H(+) [RHEA:13613]
Step 4 of 4: fructose-bisphosphate aldolase (EC 4.1.2.13). Genes: fbaA (FHP29_02525, A0A5C4WKQ5)
  beta-D-fructose 1,6-bisphosphate = D-glyceraldehyde 3-phosphate + dihydroxyacetone phosphate [RHEA:14729]

Sub-pathway: D-glyceraldehyde 3-phosphate from glycerone phosphate
Step 1 of 1: triose-phosphate isomerase (EC 5.3.1.1). Genes: tpiA (FHP29_12135, A0A5C4VUX9)
  D-glyceraldehyde 3-phosphate = dihydroxyacetone phosphate [RHEA:18585]

Sub-pathway: pyruvate from D-glyceraldehyde 3-phosphate
Step 3 of 5: phosphoglycerate mutase (2,3-diphosphoglycerate-dependent) (EC 5.4.2.11); phosphoglycerate mutase (2,3-diphosphoglycerate-independent) (EC 5.4.2.12). Genes: gpmA (FHP29_20725, A0A5C4VM85)
  (2R)-2-phosphoglycerate = (2R)-3-phosphoglycerate [RHEA:15901]
Step 4 of 5: phosphopyruvate hydratase (EC 4.2.1.11). Genes: eno (FHP29_17330, A0A5C4VNW4)
  (2R)-2-phosphoglycerate = phosphoenolpyruvate + H2O [RHEA:10164]
Step 5 of 5: pyruvate kinase (EC 2.7.1.40). Genes: pyk (FHP29_05065, A0A5C4WC78)
  pyruvate + ATP = phosphoenolpyruvate + ADP + H(+) [RHEA:18157]

Pathway: glycolysis (carbohydrate degradation) in Nocardioides albidus.
